Pseudomonas plecoglossicida YL3
===============================

Carbohydrate-active enzymes of this genome, by CAZy family (locus or protein name [GenBank protein]).
Taxonomy ID: 70775
Lineage: cellular organisms; Bacteria; Pseudomonadati; Pseudomonadota; Gammaproteobacteria; Pseudomonadales; Pseudomonadaceae; Pseudomonas; Pseudomonas putida group
Glycoside Hydrolases (GH) in 25 proteins; GlycosylTransferases (GT) in 45 proteins; Polysaccharide Lyases (PL) in 2 proteins; Carbohydrate Esterases (CE) in 2 proteins; Auxiliary Activitys (AA) in 1 proteins; Carbohydrate-Binding Modules (CBM) in 8 proteins

GH3
  ACJ70E_20070 (BglX) [XLZ77167.1]
  ACJ70E_08520 (NagZ) [XLZ80471.1]
GH13
  ACJ70E_16570 [XLZ76517.1]
  ACJ70E_16565 (TreS) [XLZ76516.1]
  ACJ70E_16535 [XLZ76510.1]
  ACJ70E_13395 (TreS) [XLZ75915.1]
GH15
  ACJ70E_16500 [XLZ76503.1]
GH17
  ACJ70E_06455 [XLZ79298.1]
GH17+GT2
  ACJ70E_05725 [XLZ79161.1]
GH23
  ACJ70E_05350 (MltF) [XLZ79086.1]
  ACJ70E_09270 [XLZ79801.1]
  ACJ70E_11850 [XLZ80287.1]
  ACJ70E_08450 [XLZ79657.1]
GH23+CBM50+CBM50
  ACJ70E_16950 [XLZ76589.1]
GH50
  ACJ70E_19510 [XLZ77063.1]
GH73
  ACJ70E_18015 (FlgJ) [XLZ76793.1]
GH77
  ACJ70E_16530 (MalQ) [XLZ76509.1]
GH102
  ACJ70E_22900 [XLZ77698.1]
GH103
  ACJ70E_22060 [XLZ77538.1]
  ACJ70E_22095 (MltB) [XLZ77545.1]
GH148
  ACJ70E_12825 [XLZ75806.1]
GH186
  ACJ70E_23200 [XLZ80567.1]
GT2
  ACJ70E_23195 (MdoH) [XLZ77749.1]
  ACJ70E_12775 [XLZ75797.1]
  ACJ70E_20895 [XLZ77319.1]
  ACJ70E_13320 [XLZ75901.1]
  ACJ70E_12800 [XLZ75801.1]
  ACJ70E_12790 [XLZ75799.1]
  ACJ70E_12205 [XLZ80352.1]
GT2+GT2+GT2+GT4
  ACJ70E_18000 [XLZ76790.1]
GT2+GT2+GT4
  ACJ70E_17965 [XLZ76783.1]
GT4
  ACJ70E_08415 [XLZ79652.1]
  ACJ70E_06745 [XLZ79355.1]
  ACJ70E_20260 [XLZ77201.1]
  ACJ70E_06710 [XLZ79348.1]
  ACJ70E_22725 [XLZ77664.1]
  ACJ70E_04290 [XLZ78883.1]
  ACJ70E_22750 [XLZ77669.1]
  ACJ70E_12780 [XLZ75798.1]
  ACJ70E_06850 [XLZ79375.1]
  ACJ70E_01715 [XLZ78418.1]
GT5
  ACJ70E_16520 (GlgA) [XLZ76507.1]
GT9
  ACJ70E_01710 (WaaC) [XLZ78417.1]
  ACJ70E_01705 (WaaF) [XLZ78416.1]
GT19
  ACJ70E_05845 (LpxB) [XLZ79183.1]
GT26
  ACJ70E_12770 [XLZ75796.1]
GT28
  ACJ70E_20595 (MurG) [XLZ77267.1]
GT30
  ACJ70E_22675 (WaaA) [XLZ77654.1]
GT35
  ACJ70E_23280 [XLZ77764.1]
GT51
  ACJ70E_21465 (MrcB) [XLZ77425.1]
  ACJ70E_03280 (PbpC) [XLZ78708.1]
  ACJ70E_23670 (MtgA) [XLZ80573.1]
  ACJ70E_23555 [XLZ77815.1]
GT104
  ACJ70E_07115 (EarP) [XLZ79425.1]
GT107+GT107
  ACJ70E_06810 [XLZ79367.1]
  ACJ70E_06785 [XLZ80457.1]
GT119
  ACJ70E_20600 (FtsW) [XLZ77268.1]
  ACJ70E_22100 (RodA) [XLZ80556.1]
GT121
  ACJ70E_22715 [XLZ77662.1]
GT133
  ACJ70E_06700 [XLZ79346.1]
GTnc
  ACJ70E_22730 [XLZ77665.1]
  ACJ70E_22735 [XLZ77666.1]
  ACJ70E_17995 [XLZ76789.1]
  ACJ70E_17750 [XLZ76742.1]
PL5
  ACJ70E_20925 [XLZ77325.1]
PL7
  ACJ70E_10175 [XLZ79970.1]
CE4
  ACJ70E_17555 (PuuE) [XLZ76704.1]
CE11
  ACJ70E_20565 (LpxC) [XLZ77261.1]
AA10+CBM73
  ACJ70E_23490 (GbpA) [XLZ77803.1]
CBM48+GH13
  ACJ70E_16545 (GlgX) [XLZ76512.1]
  ACJ70E_16560 (GlgB) [XLZ76515.1]
  ACJ70E_16525 (TreZ) [XLZ76508.1]
CBM50
  ACJ70E_22540 [XLZ77629.1]
  ACJ70E_05930 [XLZ79199.1]
  ACJ70E_01135 (LysM) [XLZ78311.1]